Organism: Carpinus fangiana
Source: MapMan bin assignment (PLAZA 5.0)

Regulator protein (2):
Cfa005008, Cfa027286

Regulator protein (1):
Cfa004508

MapMan bin: Cytoskeleton organisation > microfilament network > actin organisation
Identifier: 20.2.3
Parent bin: Cytoskeleton organisation > microfilament network
Child terms with annotated genes: Cytoskeleton organisation > microfilament network > actin organisation > regulator protein (CAP1) (2); Cytoskeleton organisation > microfilament network > actin organisation > regulator protein (WALLIN) (1)
